A KEGG organism pathway
Organism: Levilactobacillus koreensis (Prokaryotes > Bacteria > Bacilli > Levilactobacillus)
Derived from the reference map by orthology, which does not show that the pathway is active here.

[Reactions]
5-Oxopentanoate <=> Glutarate. 5-Oxopentanoate + NAD+ + H2O <=> Glutarate + NADH + H+ (R02401, EC 1.2.1.20). Catalysed by succinate-semialdehyde dehydrogenase / glutarate-semialdehyde dehydrogenase: ABN16_07670.
(S)-3-Hydroxybutanoyl-CoA <=> Acetoacetyl-CoA. (S)-3-Hydroxybutanoyl-CoA + NAD+ <=> Acetoacetyl-CoA + NADH + H+ (R01975, EC 1.1.1.35). Catalysed by 3-hydroxyacyl-CoA dehydrogenase: ABN16_01830.
Acetoacetyl-CoA => Acetyl-CoA. 2 Acetyl-CoA <=> CoA + Acetoacetyl-CoA (R00238, EC 2.3.1.9). Catalysed by acetyl-CoA C-acetyltransferase: ABN16_05920.
Enzyme N6-(dihydrolipoyl)lysine => Enzyme N6-(lipoyl)lysine. Enzyme N6-(dihydrolipoyl)lysine + NAD+ <=> Enzyme N6-(lipoyl)lysine + NADH + H+ (R07618, EC 1.8.1.4). Catalysed by dihydrolipoyl dehydrogenase: ABN16_11540.

The pathway described above: Lysine degradation - Levilactobacillus koreensis
KEGG pathway lko00310
Class: Metabolism > Amino acid metabolism
